# Purine metabolism - Aliarcobacter lanthieri
KEGG pathway alan00230
Organism: Aliarcobacter lanthieri (Prokaryotes > Bacteria > Campylobacterota > Aliarcobacter)
The steps and any description are KEGG's general ones. This genome's genes are matched to them by orthology.
Class: Metabolism > Nucleotide metabolism

Guanine ribonucleotide biosynthesis, IMP => GDP,GTP (module M00050, complete in this genome)
Step 1: IMP => Xanthosine 5'-phosphate. IMP + NAD+ + H2O <=> Xanthosine 5'-phosphate + NADH + H+ (R01130, EC 1.1.1.205). Catalysed by IMP dehydrogenase: guaB (ALANTH_1375).
Step 2: Xanthosine 5'-phosphate => GMP. ATP + Xanthosine 5'-phosphate + Ammonia <=> AMP + Diphosphate + GMP (R01230, EC 6.3.5.2). Catalysed by GMP synthase (glutamine-hydrolysing): guaA (ALANTH_0870). Alternatively: ATP + Xanthosine 5'-phosphate + L-Glutamine + H2O <=> AMP + Diphosphate + GMP + L-Glutamate (R01231, EC 6.3.5.2). Catalysed by GMP synthase (glutamine-hydrolysing): guaA.
Step 3: GMP <=> GDP. ATP + GMP <=> ADP + GDP (R00332, EC 2.7.4.8). Catalysed by guanylate kinase: gmk (ALANTH_0561).
Step 4: GDP <=> GTP. ATP + GDP <=> ADP + GTP (R00330, EC 2.7.4.6). Catalysed by nucleoside-diphosphate kinase: ndk (ALANTH_0344).

Adenine ribonucleotide biosynthesis, IMP => ADP,ATP (module M00049, complete in this genome)
Step 1: IMP => N6-(1,2-Dicarboxyethyl)-AMP. GTP + IMP + L-Aspartate <=> GDP + Orthophosphate + N6-(1,2-Dicarboxyethyl)-AMP (R01135, EC 6.3.4.4). Catalysed by adenylosuccinate synthase: purA (ALANTH_0134).
Step 2: N6-(1,2-Dicarboxyethyl)-AMP => AMP. N6-(1,2-Dicarboxyethyl)-AMP <=> Fumarate + AMP (R01083, EC 4.3.2.2). Catalysed by adenylosuccinate lyase: purB (ALANTH_0026).
Step 3: AMP <=> ADP. ATP + AMP <=> 2 ADP (R00127, EC 2.7.4.3). Catalysed by adenylate kinase: adk2 (ALANTH_0772), adk1 (ALANTH_0773).
Step 4: ADP <=> ATP. ATP + NDP <=> ADP + Nucleoside triphosphate (R00331, EC 2.7.4.6). Catalysed by nucleoside-diphosphate kinase: ndk.

Deoxyribonucleotide biosynthesis, ADP/GDP/CDP/UDP => dATP/dGTP/dCTP/dUTP (module M00053, complete in this genome)
Step 1: ADP => dADP. dADP + Thioredoxin disulfide + H2O <=> Thioredoxin + ADP (R02017, EC 1.17.4.1). Catalysed by ribonucleoside-diphosphate reductase alpha chain: nrdA (ALANTH_0027); ribonucleoside-diphosphate reductase beta chain: nrdB (ALANTH_0028).
Step 2: dADP <=> dATP. ATP + dADP <=> ADP + dATP (R01137, EC 2.7.4.6). Catalysed by nucleoside-diphosphate kinase: ndk.
Step 3: New starting compound: GDP => dGDP. dGDP + Thioredoxin disulfide + H2O <=> GDP + Thioredoxin (R02019, EC 1.17.4.1). Catalysed by ribonucleoside-diphosphate reductase alpha chain: nrdA; ribonucleoside-diphosphate reductase beta chain: nrdB.
Step 4: dGDP <=> dGTP. ATP + dGDP <=> ADP + dGTP (R01857, EC 2.7.4.6). Catalysed by nucleoside-diphosphate kinase: ndk.
Step 5: New starting compound: CDP => dCDP. dCDP + Thioredoxin disulfide + H2O <=> Thioredoxin + CDP (R02024, EC 1.17.4.1). Catalysed by ribonucleoside-diphosphate reductase alpha chain: nrdA; ribonucleoside-diphosphate reductase beta chain: nrdB.
Step 6: dCDP => dCTP. ATP + dCDP <=> ADP + dCTP (R02326, EC 2.7.4.6). Catalysed by nucleoside-diphosphate kinase: ndk.
Step 7: New starting compound: UDP => dUDP. dUDP + Thioredoxin disulfide + H2O <=> Thioredoxin + UDP (R02018, EC 1.17.4.1). Catalysed by ribonucleoside-diphosphate reductase alpha chain: nrdA; ribonucleoside-diphosphate reductase beta chain: nrdB.
Step 8: dUDP => dUTP. ATP + dUDP <=> ADP + dUTP (R02331, EC 2.7.4.6). Catalysed by nucleoside-diphosphate kinase: ndk.

De novo purine biosynthesis, PRPP + glutamine => IMP (module M00048, partly present)
Step 1: 5-Phospho-alpha-D-ribose 1-diphosphate + L-Glutamine => 5-Phosphoribosylamine. 5-Phosphoribosylamine + Diphosphate + L-Glutamate <=> L-Glutamine + 5-Phospho-alpha-D-ribose 1-diphosphate + H2O (R01072, EC 2.4.2.14). Catalysed by amidophosphoribosyltransferase: purF (ALANTH_2024).
Step 2: 5-Phosphoribosylamine => 5'-Phosphoribosylglycinamide. ATP + 5-Phosphoribosylamine + Glycine <=> ADP + Orthophosphate + 5'-Phosphoribosylglycinamide (R04144, EC 6.3.4.13). Catalysed by phosphoribosylamine---glycine ligase: purD (ALANTH_1286).
Step 3: 5'-Phosphoribosylglycinamide => 5'-Phosphoribosyl-N-formylglycinamide. 10-Formyltetrahydrofolate + 5'-Phosphoribosylglycinamide <=> Tetrahydrofolate + 5'-Phosphoribosyl-N-formylglycinamide (R04325, EC 2.1.2.2). Catalysed by phosphoribosylglycinamide formyltransferase 1: purN (ALANTH_2276).
Step 4: 5'-Phosphoribosyl-N-formylglycinamide => 2-(Formamido)-N1-(5'-phosphoribosyl)acetamidine. ATP + 5'-Phosphoribosyl-N-formylglycinamide + L-Glutamine + H2O <=> ADP + Orthophosphate + 2-(Formamido)-N1-(5'-phosphoribosyl)acetamidine + L-Glutamate (R04463, EC 6.3.5.3). Catalysed by phosphoribosylformylglycinamidine synthase subunit PurS: purS (ALANTH_2054); phosphoribosylformylglycinamidine synthase subunit PurQ / glutaminase: purQ (ALANTH_2055); phosphoribosylformylglycinamidine synthase subunit PurL: purL (ALANTH_1703).
Step 5: 2-(Formamido)-N1-(5'-phosphoribosyl)acetamidine => Aminoimidazole ribotide. ATP + 2-(Formamido)-N1-(5'-phosphoribosyl)acetamidine <=> ADP + Orthophosphate + Aminoimidazole ribotide (R04208, EC 6.3.3.1). Catalysed by phosphoribosylformylglycinamidine cyclo-ligase: purM (ALANTH_0120).
Step 6: Aminoimidazole ribotide => 5-Carboxyamino-1-(5-phospho-D-ribosyl)imidazole. Reaction R07404. No gene is listed for this step.
Step 7: 5-Carboxyamino-1-(5-phospho-D-ribosyl)imidazole <=> 1-(5-Phospho-D-ribosyl)-5-amino-4-imidazolecarboxylate (R07405, EC 5.4.99.18). Catalysed by 5-(carboxyamino)imidazole ribonucleotide mutase: purE2 (ALANTH_1906).
Step 8: 1-(5-Phospho-D-ribosyl)-5-amino-4-imidazolecarboxylate <=> 1-(5'-Phosphoribosyl)-5-amino-4-(N-succinocarboxamide)-imidazole. ATP + 1-(5-Phospho-D-ribosyl)-5-amino-4-imidazolecarboxylate + L-Aspartate <=> ADP + Orthophosphate + 1-(5'-Phosphoribosyl)-5-amino-4-(N-succinocarboxamide)-imidazole (R04591, EC 6.3.2.6). Catalysed by phosphoribosylaminoimidazole-succinocarboxamide synthase: purC (ALANTH_2053).
Step 9: 1-(5'-Phosphoribosyl)-5-amino-4-(N-succinocarboxamide)-imidazole <=> 1-(5'-Phosphoribosyl)-5-amino-4-imidazolecarboxamide. 1-(5'-Phosphoribosyl)-5-amino-4-(N-succinocarboxamide)-imidazole <=> Fumarate + 1-(5'-Phosphoribosyl)-5-amino-4-imidazolecarboxamide (R04559, EC 4.3.2.2). Catalysed by adenylosuccinate lyase: purB.
Step 10: 1-(5'-Phosphoribosyl)-5-amino-4-imidazolecarboxamide => 1-(5'-Phosphoribosyl)-5-formamido-4-imidazolecarboxamide. 10-Formyltetrahydrofolate + 1-(5'-Phosphoribosyl)-5-amino-4-imidazolecarboxamide <=> Tetrahydrofolate + 1-(5'-Phosphoribosyl)-5-formamido-4-imidazolecarboxamide (R04560, EC 2.1.2.3). Catalysed by phosphoribosylaminoimidazolecarboxamide formyltransferase / IMP cyclohydrolase: purH (ALANTH_1702).
Step 11: 1-(5'-Phosphoribosyl)-5-formamido-4-imidazolecarboxamide <=> IMP. IMP + H2O <=> 1-(5'-Phosphoribosyl)-5-formamido-4-imidazolecarboxamide (R01127, EC 3.5.4.10). Catalysed by phosphoribosylaminoimidazolecarboxamide formyltransferase / IMP cyclohydrolase: purH.

Adenine ribonucleotide degradation, AMP => Urate (module M00958, partly present)
Step 1: AMP => IMP. Reaction R00181. No gene is listed for this step.
Step 2: IMP => Inosine. IMP + H2O <=> Inosine + Orthophosphate (R01126, EC 3.1.3.5). Catalysed by 5'/3'-nucleotidase: umpG (ALANTH_0110).
Step 3: From the substrate of step 1: AMP => Adenosine. AMP + H2O <=> Adenosine + Orthophosphate (R00183, EC 3.1.3.5). Catalysed by 5'/3'-nucleotidase: umpG.
Step 4: Adenosine => Inosine. Adenosine + H2O <=> Inosine + Ammonia (R01560, EC 3.5.4.4). Catalysed by purine-nucleoside/S-methyl-5'-thioadenosine phosphorylase / adenosine deaminase: ALANTH_1190.
Step 5: Inosine <=> Hypoxanthine. Inosine + Orthophosphate <=> Hypoxanthine + alpha-D-Ribose 1-phosphate (R01863, EC 2.4.2.1). Catalysed by purine-nucleoside/S-methyl-5'-thioadenosine phosphorylase / adenosine deaminase: ALANTH_1190; purine/pyrimidine-nucleoside phosphorylase: ALANTH_0733.
Step 6: Hypoxanthine => Xanthine. Reaction R01768 or R01769. No gene is listed for this step.
Step 7: Xanthine => Urate. Reaction R02103 or R02107. No gene is listed for this step.

Guanine ribonucleotide degradation, GMP => Urate (module M00959, partly present)
Step 1: GMP => Guanosine. GMP + H2O <=> Guanosine + Orthophosphate (R01227, EC 3.1.3.5). Catalysed by 5'/3'-nucleotidase: umpG.
Step 2: Guanosine <=> Guanine. Guanosine + Orthophosphate <=> Guanine + alpha-D-Ribose 1-phosphate (R02147, EC 2.4.2.1). Catalysed by purine-nucleoside/S-methyl-5'-thioadenosine phosphorylase / adenosine deaminase: ALANTH_1190; purine/pyrimidine-nucleoside phosphorylase: ALANTH_0733.
Step 3: Guanine => Xanthine. Reaction R01676. No gene is listed for this step.
Step 4: Xanthine => Urate. Reaction R02103 or R02107. No gene is listed for this step.

Further reactions
- D-Ribose 5-phosphate => 5-Phospho-alpha-D-ribose 1-diphosphate. ATP + D-Ribose 5-phosphate <=> AMP + 5-Phospho-alpha-D-ribose 1-diphosphate (R01049, EC 2.7.6.1). Catalysed by ribose-phosphate pyrophosphokinase: prs (ALANTH_0517).
- 1-(5'-Phosphoribosyl)-5-amino-4-imidazolecarboxamide <=> 5-Amino-4-imidazolecarboxyamide. 1-(5'-Phosphoribosyl)-5-amino-4-imidazolecarboxamide + Diphosphate <=> 5-Amino-4-imidazolecarboxyamide + 5-Phospho-alpha-D-ribose 1-diphosphate (R04378, EC 2.4.2.7). Catalysed by adenine phosphoribosyltransferase: apt (ALANTH_0681).
- dAMP <=> dADP. ATP + dAMP <=> ADP + dADP (R01547, EC 2.7.4.3). Catalysed by adenylate kinase: adk2, adk1.
- dAMP <=> Deoxyadenosine. dAMP + H2O <=> Deoxyadenosine + Orthophosphate (R02088, EC 3.1.3.5). Catalysed by 5'/3'-nucleotidase: umpG.
- AMP <=> Adenine. AMP + Diphosphate <=> Adenine + 5-Phospho-alpha-D-ribose 1-diphosphate (R00190, EC 2.4.2.7). Catalysed by adenine phosphoribosyltransferase: apt.
- Adenosine <=> Adenine. Adenosine + Orthophosphate <=> Adenine + alpha-D-Ribose 1-phosphate (R01561, EC 2.4.2.1). Catalysed by purine-nucleoside/S-methyl-5'-thioadenosine phosphorylase / adenosine deaminase: ALANTH_1190; purine/pyrimidine-nucleoside phosphorylase: ALANTH_0733.
- Xanthine => Xanthosine 5'-phosphate. Xanthosine 5'-phosphate + Diphosphate <=> Xanthine + 5-Phospho-alpha-D-ribose 1-diphosphate (R02142, EC 2.4.2.22). Catalysed by xanthine phosphoribosyltransferase: ALANTH_0909.
- Xanthosine 5'-phosphate => Xanthosine. Xanthosine 5'-phosphate + H2O <=> Xanthosine + Orthophosphate (R02719, EC 3.1.3.5). Catalysed by 5'/3'-nucleotidase: umpG.
- Xanthosine <=> Xanthine. Xanthosine + Orthophosphate <=> Xanthine + alpha-D-Ribose 1-phosphate (R02297, EC 2.4.2.1). Catalysed by purine/pyrimidine-nucleoside phosphorylase: ALANTH_0733.
- ADP => P1,P4-Bis(5'-adenosyl)tetraphosphate. ADP + ATP <=> Orthophosphate + P1,P4-Bis(5'-adenosyl)tetraphosphate (R00126, EC 2.7.7.53). Catalysed by ATP adenylyltransferase: ALANTH_0742.
- ATP => 3',5'-Cyclic AMP. ATP <=> 3',5'-Cyclic AMP + Diphosphate (R00089, EC 4.6.1.1). Catalysed by adenylate cyclase: ALANTH_0877.
- ATP => dATP. ATP + Formate <=> dATP + CO2 + H2O (R11634, EC 1.1.98.6). Catalysed by ribonucleoside-triphosphate reductase (formate): nrdD2 (ALANTH_1248).
- Guanine => GMP. GMP + Diphosphate <=> Guanine + 5-Phospho-alpha-D-ribose 1-diphosphate (R01229, EC 2.4.2.22). Catalysed by xanthine phosphoribosyltransferase: ALANTH_0909.
- dGTP => dGMP. dGTP + H2O <=> dGMP + Diphosphate (R01855, EC 3.6.1.-). Catalysed by XTP/dITP diphosphohydrolase: ALANTH_0612.
- dGMP <=> Deoxyguanosine. dGMP + H2O <=> Deoxyguanosine + Orthophosphate (R01968, EC 3.1.3.5). Catalysed by 5'/3'-nucleotidase: umpG.
- dGMP <=> dGDP. ATP + dGMP <=> ADP + dGDP (R02090, EC 2.7.4.8). Catalysed by guanylate kinase: gmk.
- N6-Succino-2-amino-2'-deoxyadenylate => dZMP. N6-Succino-2-amino-2'-deoxyadenylate <=> dZMP + Fumarate (R12851, EC 4.3.2.2). Catalysed by adenylosuccinate lyase: purB.
- dZMP => dZDP. dZMP + ATP <=> dZDP + ADP (R12852, EC 2.7.4.8). Catalysed by guanylate kinase: gmk.
- dZDP => dZTP. dZDP + ATP <=> dZTP + ADP (R12853, EC 2.7.4.6). Catalysed by nucleoside-diphosphate kinase: ndk.
- dGTP => Deoxyguanosine. dGTP + H2O <=> Deoxyguanosine + Triphosphate (R01856, EC 3.1.5.1). Catalysed by dGTPase: dgt (ALANTH_0594).
- GTP => Guanosine 3'-diphosphate 5'-triphosphate. ATP + GTP <=> AMP + Guanosine 3'-diphosphate 5'-triphosphate (R00429, EC 2.7.6.5). Catalysed by GTP diphosphokinase / guanosine-3',5'-bis(diphosphate) 3'-diphosphatase: spoT (ALANTH_0659).
- Guanosine 3'-diphosphate 5'-triphosphate <=> Guanosine 3',5'-bis(diphosphate). Guanosine 3'-diphosphate 5'-triphosphate + H2O <=> Guanosine 3',5'-bis(diphosphate) + Orthophosphate (R03409, EC 3.6.1.11, 3.6.1.40). Catalysed by exopolyphosphatase / guanosine-5'-triphosphate,3'-diphosphate pyrophosphatase: ALANTH_1275, gppA (ALANTH_1773).
- Guanosine 3',5'-bis(diphosphate) <=> GDP. Guanosine 3',5'-bis(diphosphate) + H2O <=> GDP + Diphosphate (R00336, EC 3.1.7.2). Catalysed by GTP diphosphokinase / guanosine-3',5'-bis(diphosphate) 3'-diphosphatase: spoT.
- GTP => 3',5'-Cyclic GMP. GTP <=> 3',5'-Cyclic GMP + Diphosphate (R00434, EC 4.6.1.1). Catalysed by adenylate cyclase: ALANTH_0877.
- GTP => dGTP. GTP + Formate <=> dGTP + CO2 + H2O (R11633, EC 1.1.98.6). Catalysed by ribonucleoside-triphosphate reductase (formate): nrdD2.
- IDP <=> ITP. ATP + IDP <=> ADP + ITP (R00722, EC 2.7.4.6). Catalysed by nucleoside-diphosphate kinase: ndk.
- ITP => IMP. ITP + H2O <=> IMP + Diphosphate (R00720, EC 3.6.1.66). Catalysed by XTP/dITP diphosphohydrolase: ALANTH_0612.
- alpha-D-Ribose 1-phosphate <=> D-Ribose 5-phosphate (R01057, EC 5.4.2.2). Catalysed by phosphomannomutase / phosphoglucomutase: ALANTH_0801.
- XTP => Xanthosine 5'-phosphate. XTP + H2O <=> Xanthosine 5'-phosphate + Diphosphate (R02720, EC 3.6.1.66). Catalysed by XTP/dITP diphosphohydrolase: ALANTH_0612.
- dIDP <=> dITP. ATP + dIDP <=> ADP + dITP (R03530, EC 2.7.4.6). Catalysed by nucleoside-diphosphate kinase: ndk.
- dITP => 2'-Deoxyinosine 5'-phosphate. dITP + H2O <=> 2'-Deoxyinosine 5'-phosphate + Diphosphate (R03531, EC 3.6.1.66). Catalysed by XTP/dITP diphosphohydrolase: ALANTH_0612.
- 2',3'-Cyclic AMP => 3'-AMP. 2',3'-Cyclic AMP + H2O <=> 3'-AMP (R03537, EC 3.1.4.16). Catalysed by 2',3'-cyclic-nucleotide 2'-phosphodiesterase: ALANTH_0475.
- 3'-AMP => Adenosine. 3'-AMP + H2O <=> Adenosine + Orthophosphate (R01562, EC 3.1.3.6). Catalysed by 5'/3'-nucleotidase: umpG.
- 2',3'-Cyclic GMP => Guanosine 3'-phosphate. 2',3'-Cyclic GMP + H2O <=> Guanosine 3'-phosphate (R05135, EC 3.1.4.16). Catalysed by 2',3'-cyclic-nucleotide 2'-phosphodiesterase: ALANTH_0475.
- Guanosine 3'-phosphate => Guanosine. Guanosine 3'-phosphate + H2O <=> Guanosine + Orthophosphate (R02148, EC 3.1.3.6). Catalysed by 5'/3'-nucleotidase: umpG.
- Sulfate => Adenylyl sulfate. ATP + Sulfate <=> Diphosphate + Adenylyl sulfate (R00529, EC 2.7.7.4). Catalysed by sulfate adenylyltransferase subunit 1: cysN (ALANTH_2209); sulfate adenylyltransferase subunit 2: cysD (ALANTH_2208).
- Adenylyl sulfate => P1,P4-Bis(5'-adenosyl)tetraphosphate. Adenylyl sulfate + ATP <=> Sulfate + P1,P4-Bis(5'-adenosyl)tetraphosphate (R01618, EC 2.7.7.53). Catalysed by ATP adenylyltransferase: ALANTH_0742.

Modules complete in this genome
- Adenine ribonucleotide biosynthesis, IMP => ADP,ATP (M00049)
- Guanine ribonucleotide biosynthesis, IMP => GDP,GTP (M00050)
- Deoxyribonucleotide biosynthesis, ADP/GDP/CDP/UDP => dATP/dGTP/dCTP/dUTP (M00053)
- PRPP biosynthesis, ribose-5P => PRPP (M00005)
